Protein homeostasis > ubiquitin-proteasome system > 26S proteasome > 20S core particle > beta-type components > component beta type-3
Olea europaea, MapMan bin assignment (PLAZA 5.0)

Identifier: 19.2.5.1.2.3
Parent bin: Protein homeostasis > ubiquitin-proteasome system > 26S proteasome > 20S core particle > beta-type components

Genes assigned to this bin (2):
- Oeu001543.1
- Oeu059454.1
